# Pantothenate and CoA biosynthesis - Chenggangzhangella methanolivorans
KEGG pathway cmet00770
Organism: Chenggangzhangella methanolivorans (Prokaryotes > Bacteria > Alphaproteobacteria > Chenggangzhangella)
Derived from the reference map by orthology, which does not show that the pathway is active here.
Only part of this genome's gene assignments is listed here.
Class: Metabolism > Metabolism of cofactors and vitamins

## Pantothenate biosynthesis, valine/L-aspartate => pantothenate (module M00119, partly present)
1) L-Valine <=> 3-Methyl-2-oxobutanoic acid. L-Valine + 2-Oxoglutarate <=> 3-Methyl-2-oxobutanoic acid + L-Glutamate (R01214, EC 2.6.1.42). Catalysed by branched-chain amino acid aminotransferase: K6K41_07360.
2) 3-Methyl-2-oxobutanoic acid => 2-Dehydropantoate. 5,10-Methylenetetrahydrofolate + 3-Methyl-2-oxobutanoic acid + H2O <=> Tetrahydrofolate + 2-Dehydropantoate (R01226, EC 2.1.2.11). Catalysed by 3-methyl-2-oxobutanoate hydroxymethyltransferase: panB (K6K41_04310), panB (K6K41_08455), K6K41_20095, K6K41_21665.
3) 2-Dehydropantoate <=> (R)-Pantoate. (R)-Pantoate + NADP+ <=> 2-Dehydropantoate + NADPH + H+ (R02472, EC 1.1.1.169). Catalysed by 2-dehydropantoate 2-reductase: panE (K6K41_09505), K6K41_25340.
4) New starting compound: L-Aspartate => beta-Alanine. L-Aspartate <=> beta-Alanine + CO2 (R00489, EC 4.1.1.11). Catalysed by aspartate 1-decarboxylase: K6K41_13850.
5) (R)-Pantoate + beta-Alanine => Pantothenate. Reaction R02473.

## Coenzyme A biosynthesis, pantothenate => CoA (module M00120, partly present)
1) Pantothenate => D-4'-Phosphopantothenate. ATP + Pantothenate <=> ADP + D-4'-Phosphopantothenate (R03018, EC 2.7.1.33). Catalysed by type I pantothenate kinase: coaA (K6K41_14155).
2) D-4'-Phosphopantothenate => (R)-4'-Phosphopantothenoyl-L-cysteine. Reaction R04230 or R04231.
3) (R)-4'-Phosphopantothenoyl-L-cysteine => Pantetheine 4'-phosphate. Reaction R03269.
4) Pantetheine 4'-phosphate <=> Dephospho-CoA. ATP + Pantetheine 4'-phosphate <=> Diphosphate + Dephospho-CoA (R03035, EC 2.7.7.3). Catalysed by pantetheine-phosphate adenylyltransferase: coaD (K6K41_25960).
5) Dephospho-CoA => CoA. ATP + Dephospho-CoA <=> ADP + CoA (R00130, EC 2.7.1.24). Catalysed by dephospho-CoA kinase: coaE (K6K41_14065).

## Further reactions
* Pantetheine 4'-phosphate <=> Dephospho-CoA. Dephospho-CoA + H2O <=> Pantetheine 4'-phosphate + AMP (R03036, EC 3.6.1.9). Catalysed by nucleoside triphosphate diphosphatase: mazG (K6K41_26655).
* CoA + Apo-[acyl-carrier protein] => Acyl-carrier protein + Adenosine 3',5'-bisphosphate. CoA + Apo-[acyl-carrier protein] <=> Adenosine 3',5'-bisphosphate + Acyl-carrier protein (R01625, EC 2.7.8.7). Catalysed by holo-[acyl-carrier protein] synthase: acpS (K6K41_26805).
* Pyruvate => (S)-2-Acetolactate. (S)-2-Acetolactate + CO2 <=> 2 Pyruvate (R00226, EC 2.2.1.6). Catalysed by acetolactate synthase I/II/III large subunit: K6K41_04050, K6K41_11435.
* (R)-2,3-Dihydroxy-3-methylbutanoate => 3-Methyl-2-oxobutanoic acid. (R)-2,3-Dihydroxy-3-methylbutanoate <=> 3-Methyl-2-oxobutanoic acid + H2O (R04441, EC 4.2.1.9). Catalysed by dihydroxy-acid dehydratase: ilvD (K6K41_25750).
* 3-Ureidopropionate => beta-Alanine. 3-Ureidopropionate + H2O <=> beta-Alanine + CO2 + Ammonia (R00905, EC 3.5.1.6). Catalysed by beta-ureidopropionase / N-carbamoyl-L-amino-acid hydrolase: K6K41_00185.
* Pantetheine => Pantetheine 4'-phosphate. ATP + Pantetheine <=> ADP + Pantetheine 4'-phosphate (R02971, EC 2.7.1.33). Catalysed by type I pantothenate kinase: coaA.
* N-((R)-Pantothenoyl)-L-cysteine => (R)-4'-Phosphopantothenoyl-L-cysteine. ATP + N-((R)-Pantothenoyl)-L-cysteine <=> ADP + (R)-4'-Phosphopantothenoyl-L-cysteine (R04391, EC 2.7.1.33). Catalysed by type I pantothenate kinase: coaA.
